Organism: Hylemonella gracilis ATCC 19624. Proteins placed by automatic annotation (unreviewed entries).

Other members. Genes: acpP (HGR_05991, F3KRW9)

Pathway: KDO(2)-lipid A biosynthesis (glycolipid biosynthesis) in Hylemonella gracilis ATCC 19624.
